Pathway: Aminobenzoate degradation - Rhodoferax sp. WC2427
KEGG pathway rhof00627
Organism: Rhodoferax sp. WC2427 (Prokaryotes > Bacteria > Betaproteobacteria > Rhodoferax)
The steps and any description are KEGG's general ones. This genome's genes are matched to them by orthology.
Class: Metabolism > Xenobiotics biodegradation and metabolism

Reactions:
  Vanillate => 3,4-Dihydroxybenzoate. Vanillate + Oxygen + NADH + H+ <=> 3,4-Dihydroxybenzoate + NAD+ + H2O + Formaldehyde (R05274, EC 1.14.13.82). Catalysed by vanillate monooxygenase: AB3G31_09145; vanillate monooxygenase ferredoxin subunit: AB3G31_09150.
  3,4-Dihydroxybenzoate => 4-Carboxy-2-hydroxymuconate semialdehyde. 3,4-Dihydroxybenzoate + Oxygen <=> 4-Carboxy-2-hydroxymuconate semialdehyde (R01632, EC 1.13.11.8). Catalysed by protocatechuate 4,5-dioxygenase, alpha chain: ligA (AB3G31_09655), AB3G31_09750; protocatechuate 4,5-dioxygenase, beta chain: AB3G31_09660, AB3G31_09755.
  4-Hydroxybenzaldehyde => 4-Hydroxybenzoate. 4-Hydroxybenzaldehyde + NAD+ + H2O <=> 4-Hydroxybenzoate + NADH + H+ (R01293, EC 1.2.1.28). Catalysed by benzaldehyde dehydrogenase (NAD): AB3G31_22000.
  Benzaldehyde => Benzoate. Benzaldehyde + NAD+ + H2O <=> Benzoate + NADH + H+ (R01419, EC 1.2.1.28). Catalysed by benzaldehyde dehydrogenase (NAD): AB3G31_22000.
  Crotonoyl-CoA => (S)-3-Hydroxybutanoyl-CoA. (S)-3-Hydroxybutanoyl-CoA <=> Crotonoyl-CoA + H2O (R03026, EC 4.2.1.17). Catalysed by enoyl-CoA hydratase: AB3G31_18415.
  Benzonitrile => Benzoate. Benzonitrile + 2 H2O <=> Benzoate + Ammonia (R05591, EC 3.5.5.1). Catalysed by nitrilase: AB3G31_11490.
  3-O-Methylgallate => 2-Pyrone-4,6-dicarboxylate. 3-O-Methylgallate + Oxygen <=> 2-Pyrone-4,6-dicarboxylate + Methanol (R04280, EC 1.13.11.8). Catalysed by protocatechuate 4,5-dioxygenase, alpha chain: ligA, AB3G31_09750; protocatechuate 4,5-dioxygenase, beta chain: AB3G31_09660, AB3G31_09755.
  2-Pyrone-4,6-dicarboxylate => (1E)-4-Oxobut-1-ene-1,2,4-tricarboxylate. 2-Pyrone-4,6-dicarboxylate + H2O <=> (1E)-4-Oxobut-1-ene-1,2,4-tricarboxylate (R04277, EC 3.1.1.57). Catalysed by 2-pyrone-4,6-dicarboxylate lactonase: AB3G31_09650.
  Gallate => (1E)-4-Oxobut-1-ene-1,2,4-tricarboxylate. Gallate + Oxygen <=> (1E)-4-Oxobut-1-ene-1,2,4-tricarboxylate (R09565, EC 1.13.11.57, 1.13.11.8). Catalysed by gallate dioxygenase: AB3G31_06095; protocatechuate 4,5-dioxygenase, alpha chain: ligA, AB3G31_09750; protocatechuate 4,5-dioxygenase, beta chain: AB3G31_09660, AB3G31_09755.
  3-O-Methylgallate => 4-Carboxy-2-hydroxy-6-methoxy-6-oxohexa-2,4-dienoate. 3-O-Methylgallate + Oxygen <=> 4-Carboxy-2-hydroxy-6-methoxy-6-oxohexa-2,4-dienoate (R09272, EC 1.13.11.8). Catalysed by protocatechuate 4,5-dioxygenase, alpha chain: ligA, AB3G31_09750; protocatechuate 4,5-dioxygenase, beta chain: AB3G31_09660, AB3G31_09755.
  3-Hydroxyaminophenol <=> Aminohydroquinone (R06988, EC 5.4.4.3). Catalysed by 3-(hydroxyamino)phenol mutase: glnA (AB3G31_16385).
  3-Hydroxyaminophenol <=> 4-Aminocatechol (R09284, EC 5.4.4.3). Catalysed by 3-(hydroxyamino)phenol mutase: glnA.
  2-Hydroxy-2-hydropyrone-4,6-dicarboxylate + NAD+ <=> 2-Pyrone-4,6-dicarboxylate + NADH + H+ (R04278, EC 1.1.1.312). Catalysed by 2-hydroxy-4-carboxymuconate semialdehyde hemiacetal dehydrogenase: AB3G31_09665.
  2-Hydroxy-2-hydropyrone-4,6-dicarboxylate + NADP+ <=> 2-Pyrone-4,6-dicarboxylate + NADPH + H+ (R04279, EC 1.1.1.312). Catalysed by 2-hydroxy-4-carboxymuconate semialdehyde hemiacetal dehydrogenase: AB3G31_09665.
